Protein translocation > chloroplast > inner envelope TIC translocation system > TIC-20 complex
Triticum dicoccoides, MapMan bin assignment (PLAZA 5.0)

Identifier: 23.1.3.1
Parent bin: Protein translocation > chloroplast > inner envelope TIC translocation system
Child terms with annotated genes: Protein translocation > chloroplast > inner envelope TIC translocation system > TIC-20 complex > component Tic20-I/IV (4)

Protein translocation > chloroplast > inner envelope TIC translocation system > TIC-20 complex > component Tic20-I/IV (4):
- LOC119322399 (protein TIC 20-I, chloroplastic-like)
- LOC119354087 (protein TIC 20-I, chloroplastic-like)
- LOC119363271 (protein TIC 20-I, chloroplastic-like)
- LOC119317116 (protein TIC 20-I, chloroplastic-like)
